Pathway: O-Antigen repeat unit biosynthesis - Companilactobacillus heilongjiangensis
KEGG pathway lhi00542
Organism: Companilactobacillus heilongjiangensis (Prokaryotes > Bacteria > Bacilli > Companilactobacillus)
Genes are placed on KEGG's reference pathway by orthology. The organism may not use every step.
Class: Metabolism > Glycan biosynthesis and metabolism

## Genes
- JP39_08115: UDP-phosphate N-acetyl-glucosaminyl transferase [K02851; EC 2.7.8.33, 2.7.8.35]
